Organism: Sander lucioperca. Proteins placed by automatic annotation (unreviewed entries).

Member: dihydropyrimidine dehydrogenase (NADP(+)) (EC 1.3.1.2). Genes: dpydb (A0A8D0ATU4)
  5,6-dihydrouracil + NADP(+) = uracil + NADPH + H(+) [RHEA:18093]
  5,6-dihydrothymine + NADP(+) = thymine + NADPH + H(+) [RHEA:58284]
Member: dihydropyrimidine dehydrogenase (NADP(+)) (EC 1.3.1.2). Genes: dpydb (A0A8D0B3H6)
  5,6-dihydrothymine + NADP(+) = thymine + NADPH + H(+) [RHEA:58284]
  5,6-dihydrouracil + NADP(+) = uracil + NADPH + H(+) [RHEA:18093]

Pathway: beta-alanine biosynthesis (amino-acid biosynthesis) in Sander lucioperca.
